A KEGG organism pathway
Organism: Candidatus Vallotia laricis (Prokaryotes > Bacteria > Betaproteobacteria > Vallotiella)
Derived from the reference map by orthology, which does not show that the pathway is active here.

[Reaction sequence 1 (genes listed for only part of it)]
Step 1: Acetyl-CoA + Oxaloacetate <=> Citrate. Citrate + CoA <=> Acetyl-CoA + H2O + Oxaloacetate (R00351, EC 2.3.3.1). Catalysed by citrate synthase: gltA (GKR41_00320).
Step 2: Citrate <=> cis-Aconitate. Citrate <=> cis-Aconitate + H2O (R01325, EC 4.2.1.3). Catalysed by aconitate hydratase A / 2-methylisocitrate dehydratase: acnA (GKR41_00313).
Step 3: cis-Aconitate <=> Isocitrate. Isocitrate <=> cis-Aconitate + H2O (R01900, EC 4.2.1.3). Catalysed by aconitate hydratase A / 2-methylisocitrate dehydratase: acnA.
Step 4: Isocitrate => Glyoxylate. Reaction R00479. No gene is listed for this step.
Step 5: Acetyl-CoA + Glyoxylate => (S)-Malate. Reaction R00472 or R00473 then R10612. No gene is listed for this step.
Step 6: (S)-Malate <=> Oxaloacetate. (S)-Malate + NAD+ <=> Oxaloacetate + NADH + H+ (R00342, EC 1.1.1.37). Catalysed by malate dehydrogenase: mdh (GKR41_00314).

[Further reactions]
* 2-Phosphoglycolate => Glycolate. 2-Phosphoglycolate + H2O <=> Glycolate + Orthophosphate (R01334, EC 3.1.3.18). Catalysed by phosphoglycolate phosphatase: ppaX (GKR41_00582).
* Glycine => L-Serine. 5,10-Methylenetetrahydrofolate + Glycine + H2O <=> Tetrahydrofolate + L-Serine (R00945, EC 2.1.2.1). Catalysed by glycine hydroxymethyltransferase: glyA1 (GKR41_00336).
* Glycine => Ammonia. Glycine + Tetrahydrofolate + NAD+ <=> 5,10-Methylenetetrahydrofolate + Ammonia + CO2 + NADH + H+ (R01221, EC 1.4.1.27). Catalysed by dihydrolipoyl dehydrogenase: lpdA (GKR41_00347), lpdG (GKR41_00446).
* 4-Hydroxy-2-oxoglutarate <=> Pyruvate + Glyoxylate (R00470, EC 4.1.3.42). Catalysed by 2-dehydro-3-deoxyphosphogluconate aldolase / (4S)-4-hydroxy-2-oxoglutarate aldolase: eda (GKR41_00183).

This pathway is Glyoxylate and dicarboxylate metabolism - Candidatus Vallotia laricis.
KEGG pathway vla00630
Class: Metabolism > Carbohydrate metabolism
